urea cycle

Organism: Marchantia polymorpha
Source: MpolymorphaCyc enzyme list, placed on PMN pathways by enzyme name (computationally predicted pathway/genome database)

Reactions in order:
1. 2 ATP + hydrogen carbonate + ammonium => 2 ADP + phosphate + carbamoyl phosphate + 2 H+ (EC 6.3.4.16; RXN-13202)
   enzyme: ammonia-dependent carbamoyl-phosphate synthase, encoded by Mapoly0126s0034, Mapoly0008s0155
2. L-ornithine + carbamoyl phosphate <=> H+ + L-citrulline + phosphate (EC 2.1.3.3; ORNCARBAMTRANSFER-RXN)
   enzyme: ornithine carbamoyltransferase, encoded by Mapoly0003s0042
   follows step 5
3. L-aspartate + L-citrulline + ATP => H+ + L-arginino-succinate + diphosphate + AMP (EC 6.3.4.5; ARGSUCCINSYN-RXN)
   enzyme: argininosuccinate synthase, encoded by Mapoly0038s0028
4. L-arginino-succinate => L-arginine + fumarate (EC 4.3.2.1; ARGSUCCINLYA-RXN)
   enzyme: argininosuccinate lyase, encoded by Mapoly0005s0193
5. H2O + L-arginine => urea + L-ornithine (EC 3.5.3.1; ARGINASE-RXN)
   enzyme: arginase, encoded by Mapoly0082s0038

Genes (6): Mapoly0126s0034, Mapoly0008s0155, Mapoly0003s0042, Mapoly0038s0028, Mapoly0005s0193, Mapoly0082s0038

Identifier: PWY-4984
Synonyms: Krebs ornithine cycle; Krebs-Henseleit cycle
Pathway class: Nitrogen Compound Metabolism
Evidence in the reference record: computational

Summary (from the reference record of this pathway):
General background: L-arginine is an essential protein amino acid which is involved in a variety of vital cellular and developmental functions and is metabolized in several pathways, e.g. in the urea cycle (this pathway). Arginine contributes to the biosynthesis of polyamines (compare superpathway of polyamine biosynthesis), represents a storage and transport form of nitrogen and is a precursor for the formation of the signaling molecule nitric oxide (NO) (see citrulline-nitric oxide cycle) [PMID 13958361]. It has been shown that in plants arginine embodies the highest amount of free amino acid nitrogen which can reach up to 50% in developing seedlings [PMID 16666818]. In this cycle urea is formed from two amino groups stemming from arginine and ammonia. In comparison to ammonia urea is a rather nontoxic compound and may serve as storage compound for recyclable nitrogen. About the pathway: Most but not all enzymes involved in the urea cycle have been characterized in plants. While information about argininosuccinate synthase and carbamoyl phosphate synthase (ammonia) remains sparse the three residual enzymes, ornithine carbamoyltransferase, argininosuccinate lyase and arginase have been distinguished in Arabidopsis thaliana. The cDNA encoding for ornithine carbamoyltransferase (OTC) catalyzing the formation of citrulline has been identified from a T-DNA-tagged mutant [PMID 10561504] and the argininosuccinate lyase, the enzyme that reversibly converts argininosuccinate to arginine and fumarate has been partially purified from Arabidopsis [PMID 17651442]. The last step in the pathway the hydrolyzation of arginine to form ornithine under the liberation of urea is catalyzed by arginase. The enzymatic activity has bee confirmed by functional complementation of an arginase-deficient yeast mutant [PMID 7770544]. Arginase has been localized to mitochondria in soybean [PMID 10787060] which is also expected to be the case for other plants. Therefore arginine must enter the mitochondrion for further metabolization (e.g. arginase), and the resulting ornithine is exported from this organelle indicating the existence of amino acid transporters involved in the pathway. Recently mitochondrial transporters specific for arginine have been found and characterized in Arabidopsis supporting the current view of the pathway [PMID 16730327].
